alpha-Linolenic acid metabolism in unclassified Lachnospiraceae (metagenomic species pangenome msp_0892)
Subsystem of Gut microbiome atlas model msp_0892, a genome-scale metabolic model of unclassified Lachnospiraceae (metagenomic species pangenome msp_0892). It holds 3 reactions.
The model file names no subsystems; reactions are grouped by the subsystem or pathway that their identifiers have in BiGG, VMH, KEGG or MetaCyc, so a group may be only a fragment of its pathway.

1. rxn07679, EC 4.2.1.17, 4.2.1.74
   H2O + trans-2-Enoyl-OPC8-CoA → 3-Hydroxy-OPC8-CoA  (cytosol)

2. rxn07683, EC 4.2.1.17, 4.2.1.74
   H2O + trans-2-Enoyl-OPC6-CoA → 3-Hydroxy-OPC6-CoA  (cytosol)

3. rxn07687, EC 4.2.1.17, 4.2.1.74
   H2O + trans-2-Enoyl-OPC4-CoA → 3-Hydroxy-OPC4-CoA  (cytosol)